EMBL GEMs Lactobacillus senioris DSM 24302 JCM 17472: Transport, Outer Membrane Porin
Organism: Lactobacillus senioris DSM 24302 JCM 17472
27 reactions and 1 gene.
The model file names no subsystems; reactions are grouped by the subsystem or pathway that their identifiers have in BiGG, VMH, KEGG or MetaCyc, so a group may be only a fragment of its pathway.

1. 23cAMP transport via diffusion (extracellular to periplasm)
   2',3'-Cyclic AMP [extracellular space] ⇌ 2',3'-Cyclic AMP [periplasm]

2. 23cCMP transport via diffusion (extracellular to periplasm)
   2',3'-Cyclic CMP [extracellular space] ⇌ 2',3'-Cyclic CMP [periplasm]

3. 23cGMP transport via diffusion (extracellular to periplasm)
   2',3'-Cyclic GMP [extracellular space] ⇌ 2',3'-Cyclic GMP [periplasm]

4. LalaDgluMdapDala (pentapeptide) transport via diffusion (extracellular to periplasm)
   L-alanine-D-glutamate-meso-2,6-diaminoheptanedioate-D-alanine [extracellular space] ⇌ L-alanine-D-glutamate-meso-2,6-diaminoheptanedioate-D-alanine [periplasm]

5. Aminoimidazole riboside transport via diffusion extracellular to periplasm
   Aminoimidazole-riboside [extracellular space] ⇌ Aminoimidazole-riboside [periplasm]

6. GlcNAc-anhMurNAc transport via diffusion (extracellular to periplasm)
   N-Acetyl-D-glucosamine(anhydrous)N-Acetylmuramic acid [extracellular space] ⇌ N-Acetyl-D-glucosamine(anhydrous)N-Acetylmuramic acid [periplasm]

7. L-arginine transport via diffusion (extracellular to periplasm)
   L-Arginine [extracellular space] ⇌ L-Arginine [periplasm]

8. Calcium (Ca+2) transport via diffusion (extracellular to periplasm), EC 3.6.3.8
   Calcium [extracellular space] ⇌ Calcium [periplasm]

9. Cadmium (Cd+2) transport via diffusion (extracellular to periplasm)
   Cadmium [extracellular space] ⇌ Cadmium [periplasm]

10. Chloride (Cl-1) transport via diffusion (extracellular to periplasm)
   Chloride [extracellular space] ⇌ Chloride [periplasm]

11. Cobalt (Co+2) transport via diffusion (extracellular to periplasm)
   Co2+ [extracellular space] ⇌ Co2+ [periplasm]

12. L-carnitine transport via diffusion (extracellular to periplasm)
   L-Carnitine [extracellular space] ⇌ L-Carnitine [periplasm]

13. L-cysteine transport via diffusion (extracellular to periplasm)
   L-Cysteine [extracellular space] ⇌ L-Cysteine [periplasm]

14. Cytidine transport via diffusion (extracellular to periplasm)
   Cytidine [extracellular space] ⇌ Cytidine [periplasm]

15. D-Alanine transport via diffusion (extracellular to periplasm)
   D-Alanine [extracellular space] ⇌ D-Alanine [periplasm]

16. D-arabinose transport via diffusion (extracellular to periplasm)
   D Arabinose [extracellular space] ⇌ D Arabinose [periplasm]
   Genes: WP_056978491.1

17. Deoxyribose transport via diffusion extracellular to periplasm
   Deoxyribose [extracellular space] ⇌ Deoxyribose [periplasm]

18. Glycerophoglycerol transport via diffusion (extracellular to periplasm)
   Glycerophosphoglycerol [extracellular space] ⇌ Glycerophosphoglycerol [periplasm]

19. H2O transport via diffusion (extracellular to periplasm)
   H2O [extracellular space] ⇌ H2O [periplasm]
   Genes: none (spontaneous)

20. L-histidine transport via diffusion (extracellular to periplasm)
   L-Histidine [extracellular space] ⇌ L-Histidine [periplasm]

21. L-lysine transport via diffusion (extracellular to periplasm)
   L-Lysine [extracellular space] ⇌ L-Lysine [periplasm]

22. Magnesium (Mg+2) transport via diffusion (extracellular to periplasm)
   Magnesium [extracellular space] ⇌ Magnesium [periplasm]

23. Manganese (Mn+2) transport via diffusion (extracellular to periplasm)
   Mn2+ [extracellular space] ⇌ Mn2+ [periplasm]

24. Ammonia transport via diffusion (extracellular to periplasm)
   Ammonium [extracellular space] ⇌ Ammonium [periplasm]
   Genes: none (spontaneous)

25. Shikimate transport via diffusion (extracellular to periplasm)
   Shikimate [extracellular space] ⇌ Shikimate [periplasm]

26. D Tagatose transport via diffusion extracellular to periplasm
   D-Tagatose [extracellular space] ⇌ D-Tagatose [periplasm]

27. Zinc (Zn+2) transport via diffusion (extracellular to periplasm)
   Zinc [extracellular space] ⇌ Zinc [periplasm]